Vitamin B6 metabolism - Lysobacter soyae
KEGG pathway lsy00750
Organism: Lysobacter soyae (Prokaryotes > Bacteria > other Gammaproteobacteria > Lysobacter)
Genes are placed on KEGG's reference pathway by orthology. The organism may not use every step.
Only part of this genome's gene assignments is listed here.
Class: Metabolism > Metabolism of cofactors and vitamins

## Pyridoxal phosphate biosynthesis, erythrose-4P => pyridoxal-P (module M00124, partly present)
Step 1: D-Erythrose 4-phosphate <=> 4-Phospho-D-erythronate. Reaction R01825.
Step 2: 4-Phospho-D-erythronate <=> 2-Oxo-3-hydroxy-4-phosphobutanoate. Reaction R04210.
Step 3: 2-Oxo-3-hydroxy-4-phosphobutanoate <=> O-Phospho-4-hydroxy-L-threonine. O-Phospho-4-hydroxy-L-threonine + 2-Oxoglutarate <=> 2-Oxo-3-hydroxy-4-phosphobutanoate + L-Glutamate (R05085, EC 2.6.1.52). Catalysed by phosphoserine aminotransferase: serC (H8L67_04965).
Step 4: O-Phospho-4-hydroxy-L-threonine => 2-Amino-3-oxo-4-phosphonooxybutyrate. O-Phospho-4-hydroxy-L-threonine + NAD+ <=> 2-Amino-3-oxo-4-phosphonooxybutyrate + NADH + H+ (R05681, EC 1.1.1.262). Catalysed by 4-hydroxythreonine-4-phosphate dehydrogenase: pdxA (H8L67_03045).
Step 5: 2-Amino-3-oxo-4-phosphonooxybutyrate => 3-Amino-2-oxopropyl phosphate. 2-Amino-3-oxo-4-phosphonooxybutyrate <=> 3-Amino-2-oxopropyl phosphate + CO2 (R07406, EC 1.1.1.262). Catalysed by 4-hydroxythreonine-4-phosphate dehydrogenase: pdxA.
Step 6: 3-Amino-2-oxopropyl phosphate => Pyridoxine phosphate. Reaction R05838.
Step 7: Pyridoxine phosphate => Pyridoxal phosphate. Pyridoxine phosphate + Oxygen <=> Hydrogen peroxide + Pyridoxal phosphate (R00278, EC 1.4.3.5). Catalysed by pyridoxamine 5'-phosphate oxidase: pdxH (H8L67_02810).

## Further reactions
- Pyridoxine <=> Pyridoxal. Pyridoxine + Oxygen <=> Pyridoxal + Hydrogen peroxide (R01711, EC 1.4.3.5). Catalysed by pyridoxamine 5'-phosphate oxidase: pdxH.
- Pyridoxamine phosphate => Pyridoxal phosphate. Pyridoxamine phosphate + H2O + Oxygen <=> Pyridoxal phosphate + Ammonia + Hydrogen peroxide (R00277, EC 1.4.3.5). Catalysed by pyridoxamine 5'-phosphate oxidase: pdxH.
- Pyridoxamine <=> Pyridoxal. Pyridoxamine + H2O + Oxygen <=> Pyridoxal + Ammonia + Hydrogen peroxide (R01710, EC 1.4.3.5). Catalysed by pyridoxamine 5'-phosphate oxidase: pdxH.
